Organism: Mergibacter septicus 27517-4-I1, genome GCF_003265225.1 (Gammaproteobacteria); 6 of 46 orthologous groups of one pathway present.

- Cas1, CRISPR-Cas system-associated integrase Cas1 (COG1518): CEP47_RS00730 (WP_261919867.1, 322 aa)
- Cas3f, CRISPR-Cas type I-F system-associated endonuclease/helicase Cas3f, fused to Cas2 domain (COG5932): CEP47_RS00725 (WP_261919868.1, 1086 aa)
- Cas5f, CRISPR-Cas system type I-F effector complex subunit Cas5f/Csy2,  RAMP superfamily (COG5933): CEP47_RS00715 (WP_261919870.1, 315 aa)
- Cas6f, CRISPR-Cas system endoribonuclease Cas6f/Csy4, RAMP superfamily (COG5935): CEP47_RS00705 (WP_261919872.1, 183 aa)
- Cas7f, CRISPR-Cas system type I-F effector complex subunit Cas7f/Csy3,  RAMP superfamily (COG5936): CEP47_RS00710 (WP_261919871.1, 339 aa)
- Cas8f, CRISPR-Cas system type I-F effector complex large subunit Cas8f (COG5943): CEP47_RS00720 (WP_261919869.1, 440 aa)
Not found in this genome: Cas3 (COG1203), Csm5 (COG1332), Cmr4 (COG1336), Csm3 (COG1337), Cas2 (COG1343), Cas10 (COG1353), Cmr1 (COG1367), Csm2 (COG1421), Cas4 (COG1468), Csx1 (COG1517), Csm4 (COG1567), Cas6 (COG1583), Cmr6 (COG1604), Cas5 (COG1688), Cmr3 (COG1769), Cas7 (COG1857), Cas3 (COG2254), Cmr5 (COG3337), Csa3 (COG3415), Cas9 (COG3513), Cas7 (COG3649), Csm6 (COG4006), Cas4 (COG4343), Cas6a (COG5551), Cas10d (COG5930), Cas12a (COG5931), Cas6e (COG5934), Cas8a4 (COG5937), Cas8b1 (COG5938), Cas8b2 (COG5939), Cas8b3 (COG5940), Cas8c (COG5941), Cas8e (COG5942), Cas8g1 (COG5944), Csb1gr7 (COG5945), Csb5gr5 (COG5946), Csc1gr5 (COG5947), Csc2gr7 (COG5948), Cse2gr11 (COG5949), Csx10gr5 (COG5950)

Pathway or system: CRISPR-Cas system.
